Organism: Chenopodium quinoa
Source: MapMan bin assignment (PLAZA 5.0)

Genes assigned to this bin (15):
- AUR62010635
- AUR62018440
- LOC110714612 (E3 ubiquitin-protein ligase At1g63170-like)
- LOC110698732 (E3 ubiquitin-protein ligase At1g63170-like)
- LOC110731741 (E3 ubiquitin-protein ligase At1g63170-like)
- LOC110703321 (E3 ubiquitin-protein ligase At1g63170-like)
- AUR62017278
- AUR62011035
- AUR62014252
- AUR62032377
- LOC110712649 (E3 ubiquitin protein ligase RIE1-like)
- AUR62018439
- AUR62024842
- LOC110729088 (E3 ubiquitin-protein ligase At1g12760-like)
- LOC110714875 (E3 ubiquitin-protein ligase At4g11680-like)

MapMan bin: Protein homeostasis > ubiquitin-proteasome system > ubiquitin-fold protein conjugation > ubiquitin conjugation (ubiquitylation) > ubiquitin-ligase E3 activities > RING-domain E3 ligase activities > RING-H2-class ligase activities > ubiquitin protein ligase (RIE1)
Identifier: 19.2.2.1.4.3.3.7
Parent bin: Protein homeostasis > ubiquitin-proteasome system > ubiquitin-fold protein conjugation > ubiquitin conjugation (ubiquitylation) > ubiquitin-ligase E3 activities > RING-domain E3 ligase activities > RING-H2-class ligase activities
